A KEGG organism pathway
Organism: Tessaracoccus sp. T2.5-30 (Prokaryotes > Bacteria > Actinomycetota > Tessaracoccus)
Projected from a reference pathway through KEGG orthologs, so not all of it need apply to this organism.

## Reaction sequence 1
1) 5-Phospho-alpha-D-ribose 1-diphosphate + L-Glutamine => 5-Phosphoribosylamine. 5-Phosphoribosylamine + Diphosphate + L-Glutamate <=> L-Glutamine + 5-Phospho-alpha-D-ribose 1-diphosphate + H2O (R01072, EC 2.4.2.14). Catalysed by amidophosphoribosyltransferase: BKM78_11555.
2) 5-Phosphoribosylamine => 5'-Phosphoribosylglycinamide. ATP + 5-Phosphoribosylamine + Glycine <=> ADP + Orthophosphate + 5'-Phosphoribosylglycinamide (R04144, EC 6.3.4.13). Catalysed by phosphoribosylamine---glycine ligase: BKM78_11265.
3) 5'-Phosphoribosylglycinamide => 5'-Phosphoribosyl-N-formylglycinamide. 10-Formyltetrahydrofolate + 5'-Phosphoribosylglycinamide <=> Tetrahydrofolate + 5'-Phosphoribosyl-N-formylglycinamide (R04325, EC 2.1.2.2). Catalysed by phosphoribosylglycinamide formyltransferase 1: BKM78_04075.
4) 5'-Phosphoribosyl-N-formylglycinamide => 2-(Formamido)-N1-(5'-phosphoribosyl)acetamidine. ATP + 5'-Phosphoribosyl-N-formylglycinamide + L-Glutamine + H2O <=> ADP + Orthophosphate + 2-(Formamido)-N1-(5'-phosphoribosyl)acetamidine + L-Glutamate (R04463, EC 6.3.5.3). Catalysed by phosphoribosylformylglycinamidine synthase subunit PurS: BKM78_11375; phosphoribosylformylglycinamidine synthase subunit PurQ / glutaminase: BKM78_11380; phosphoribosylformylglycinamidine synthase subunit PurL: BKM78_11395.
5) 2-(Formamido)-N1-(5'-phosphoribosyl)acetamidine => Aminoimidazole ribotide. ATP + 2-(Formamido)-N1-(5'-phosphoribosyl)acetamidine <=> ADP + Orthophosphate + Aminoimidazole ribotide (R04208, EC 6.3.3.1). Catalysed by phosphoribosylformylglycinamidine cyclo-ligase: BKM78_11560.
6) Aminoimidazole ribotide => 5-Carboxyamino-1-(5-phospho-D-ribosyl)imidazole. ATP + Aminoimidazole ribotide + HCO3- <=> ADP + Orthophosphate + 5-Carboxyamino-1-(5-phospho-D-ribosyl)imidazole (R07404, EC 6.3.4.18). Catalysed by 5-(carboxyamino)imidazole ribonucleotide synthase: BKM78_03885.
7) 5-Carboxyamino-1-(5-phospho-D-ribosyl)imidazole <=> 1-(5-Phospho-D-ribosyl)-5-amino-4-imidazolecarboxylate (R07405, EC 5.4.99.18). Catalysed by 5-(carboxyamino)imidazole ribonucleotide mutase: BKM78_03880.
8) 1-(5-Phospho-D-ribosyl)-5-amino-4-imidazolecarboxylate <=> 1-(5'-Phosphoribosyl)-5-amino-4-(N-succinocarboxamide)-imidazole. ATP + 1-(5-Phospho-D-ribosyl)-5-amino-4-imidazolecarboxylate + L-Aspartate <=> ADP + Orthophosphate + 1-(5'-Phosphoribosyl)-5-amino-4-(N-succinocarboxamide)-imidazole (R04591, EC 6.3.2.6). Catalysed by phosphoribosylaminoimidazole-succinocarboxamide synthase: BKM78_11345.
9) 1-(5'-Phosphoribosyl)-5-amino-4-(N-succinocarboxamide)-imidazole <=> 1-(5'-Phosphoribosyl)-5-amino-4-imidazolecarboxamide. 1-(5'-Phosphoribosyl)-5-amino-4-(N-succinocarboxamide)-imidazole <=> Fumarate + 1-(5'-Phosphoribosyl)-5-amino-4-imidazolecarboxamide (R04559, EC 4.3.2.2). Catalysed by adenylosuccinate lyase: BKM78_11300.
10) 1-(5'-Phosphoribosyl)-5-amino-4-imidazolecarboxamide => 1-(5'-Phosphoribosyl)-5-formamido-4-imidazolecarboxamide. 10-Formyltetrahydrofolate + 1-(5'-Phosphoribosyl)-5-amino-4-imidazolecarboxamide <=> Tetrahydrofolate + 1-(5'-Phosphoribosyl)-5-formamido-4-imidazolecarboxamide (R04560, EC 2.1.2.3). Catalysed by phosphoribosylaminoimidazolecarboxamide formyltransferase / IMP cyclohydrolase: BKM78_04070.
11) 1-(5'-Phosphoribosyl)-5-formamido-4-imidazolecarboxamide <=> IMP. IMP + H2O <=> 1-(5'-Phosphoribosyl)-5-formamido-4-imidazolecarboxamide (R01127, EC 3.5.4.10). Catalysed by phosphoribosylaminoimidazolecarboxamide formyltransferase / IMP cyclohydrolase: BKM78_04070.

## Reaction sequence 2
1) IMP => Xanthosine 5'-phosphate. IMP + NAD+ + H2O <=> Xanthosine 5'-phosphate + NADH + H+ (R01130, EC 1.1.1.205). Catalysed by IMP dehydrogenase: BKM78_04175, BKM78_04180.
2) Xanthosine 5'-phosphate => GMP. ATP + Xanthosine 5'-phosphate + Ammonia <=> AMP + Diphosphate + GMP (R01230, EC 6.3.5.2). Catalysed by GMP synthase (glutamine-hydrolysing): BKM78_01770, BKM78_04150. Alternatively: ATP + Xanthosine 5'-phosphate + L-Glutamine + H2O <=> AMP + Diphosphate + GMP + L-Glutamate (R01231, EC 6.3.5.2). Catalysed by GMP synthase (glutamine-hydrolysing): BKM78_01770, BKM78_04150.
3) GMP <=> GDP. ATP + GMP <=> ADP + GDP (R00332, EC 2.7.4.8). Catalysed by guanylate kinase: BKM78_00855.
4) GDP <=> GTP. ATP + GDP <=> ADP + GTP (R00330, EC 2.7.4.6). Catalysed by nucleoside-diphosphate kinase: BKM78_03325.

## Reaction sequence 3
1) IMP => N6-(1,2-Dicarboxyethyl)-AMP. GTP + IMP + L-Aspartate <=> GDP + Orthophosphate + N6-(1,2-Dicarboxyethyl)-AMP (R01135, EC 6.3.4.4). Catalysed by adenylosuccinate synthase: BKM78_11260.
2) N6-(1,2-Dicarboxyethyl)-AMP => AMP. N6-(1,2-Dicarboxyethyl)-AMP <=> Fumarate + AMP (R01083, EC 4.3.2.2). Catalysed by adenylosuccinate lyase: BKM78_11300.
3) AMP <=> ADP. ATP + AMP <=> 2 ADP (R00127, EC 2.7.4.3). Catalysed by adenylate kinase: BKM78_12240.
4) ADP <=> ATP. ATP + NDP <=> ADP + Nucleoside triphosphate (R00331, EC 2.7.4.6). Catalysed by nucleoside-diphosphate kinase: BKM78_03325.

## Reaction sequence 4
1) ADP => dADP. dADP + Thioredoxin disulfide + H2O <=> Thioredoxin + ADP (R02017, EC 1.17.4.1). Catalysed by ribonucleoside-diphosphate reductase alpha chain: BKM78_01845.
2) dADP <=> dATP. ATP + dADP <=> ADP + dATP (R01137, EC 2.7.4.6). Catalysed by nucleoside-diphosphate kinase: BKM78_03325.
3) New starting compound: GDP => dGDP. dGDP + Thioredoxin disulfide + H2O <=> GDP + Thioredoxin (R02019, EC 1.17.4.1). Catalysed by ribonucleoside-diphosphate reductase alpha chain: BKM78_01845.
4) dGDP <=> dGTP. ATP + dGDP <=> ADP + dGTP (R01857, EC 2.7.4.6). Catalysed by nucleoside-diphosphate kinase: BKM78_03325.
5) New starting compound: CDP => dCDP. dCDP + Thioredoxin disulfide + H2O <=> Thioredoxin + CDP (R02024, EC 1.17.4.1). Catalysed by ribonucleoside-diphosphate reductase alpha chain: BKM78_01845.
6) dCDP => dCTP. ATP + dCDP <=> ADP + dCTP (R02326, EC 2.7.4.6). Catalysed by nucleoside-diphosphate kinase: BKM78_03325.
7) New starting compound: UDP => dUDP. dUDP + Thioredoxin disulfide + H2O <=> Thioredoxin + UDP (R02018, EC 1.17.4.1). Catalysed by ribonucleoside-diphosphate reductase alpha chain: BKM78_01845.
8) dUDP => dUTP. ATP + dUDP <=> ADP + dUTP (R02331, EC 2.7.4.6). Catalysed by nucleoside-diphosphate kinase: BKM78_03325.

## Reaction sequence 5 (genes listed for only part of it)
1) AMP => IMP. Reaction R00181. No gene is listed for this step.
2) IMP => Inosine. IMP + H2O <=> Inosine + Orthophosphate (R01126, EC 3.1.3.5). Catalysed by 5'-nucleotidase: BKM78_06550; 5'-nucleotidase: BKM78_01000.
3) From the substrate of step 1: AMP => Adenosine. AMP + H2O <=> Adenosine + Orthophosphate (R00183, EC 3.1.3.5). Catalysed by 5'-nucleotidase: BKM78_06550; 5'-nucleotidase: BKM78_01000.
4) Adenosine => Inosine. Adenosine + H2O <=> Inosine + Ammonia (R01560, EC 3.5.4.4). Catalysed by adenosine deaminase: BKM78_03995.
5) Inosine <=> Hypoxanthine. Inosine + Orthophosphate <=> Hypoxanthine + alpha-D-Ribose 1-phosphate (R01863, EC 2.4.2.1). Catalysed by purine-nucleoside phosphorylase: BKM78_03940; purine-nucleoside phosphorylase: BKM78_11900.
6) Hypoxanthine => Xanthine. Reaction R01768 or R01769. No gene is listed for this step.
7) Xanthine => Urate. Reaction R02103 or R02107. No gene is listed for this step.

## Reaction sequence 6 (genes listed for only part of it)
1) GMP => Guanosine. GMP + H2O <=> Guanosine + Orthophosphate (R01227, EC 3.1.3.5). Catalysed by 5'-nucleotidase: BKM78_06550; 5'-nucleotidase: BKM78_01000.
2) Guanosine <=> Guanine. Guanosine + Orthophosphate <=> Guanine + alpha-D-Ribose 1-phosphate (R02147, EC 2.4.2.1). Catalysed by purine-nucleoside phosphorylase: BKM78_03940; purine-nucleoside phosphorylase: BKM78_11900.
3) Guanine => Xanthine. Guanine + H2O <=> Xanthine + Ammonia (R01676, EC 3.5.4.3). Catalysed by guanine deaminase: BKM78_09330.
4) Xanthine => Urate. Reaction R02103 or R02107. No gene is listed for this step.

## Further reactions
D-Ribose 5-phosphate => 5-Phospho-alpha-D-ribose 1-diphosphate. ATP + D-Ribose 5-phosphate <=> AMP + 5-Phospho-alpha-D-ribose 1-diphosphate (R01049, EC 2.7.6.1). Catalysed by ribose-phosphate pyrophosphokinase: BKM78_04845, BKM78_08655.
1-(5'-Phosphoribosyl)-5-amino-4-imidazolecarboxamide <=> 5-Amino-4-imidazolecarboxyamide. 1-(5'-Phosphoribosyl)-5-amino-4-imidazolecarboxamide + Diphosphate <=> 5-Amino-4-imidazolecarboxyamide + 5-Phospho-alpha-D-ribose 1-diphosphate (R04378, EC 2.4.2.7). Catalysed by adenine phosphoribosyltransferase: BKM78_00980.
Hypoxanthine => IMP. IMP + Diphosphate <=> Hypoxanthine + 5-Phospho-alpha-D-ribose 1-diphosphate (R01132, EC 2.4.2.8). Catalysed by hypoxanthine phosphoribosyltransferase: BKM78_10810.
Adenine <=> Deoxyadenosine. Deoxyadenosine + Orthophosphate <=> Adenine + 2-Deoxy-D-ribose 1-phosphate (R02557, EC 2.4.2.1). Catalysed by purine-nucleoside phosphorylase: BKM78_03940; purine-nucleoside phosphorylase: BKM78_11900.
dAMP <=> dADP. ATP + dAMP <=> ADP + dADP (R01547, EC 2.7.4.3). Catalysed by adenylate kinase: BKM78_12240.
dAMP <=> Deoxyadenosine. dAMP + H2O <=> Deoxyadenosine + Orthophosphate (R02088, EC 3.1.3.5). Catalysed by 5'-nucleotidase: BKM78_06550; 5'-nucleotidase: BKM78_01000.
Deoxyadenosine => Deoxyinosine. Deoxyadenosine + H2O <=> Deoxyinosine + Ammonia (R02556, EC 3.5.4.4). Catalysed by adenosine deaminase: BKM78_03995.
Deoxyinosine <=> Hypoxanthine. Deoxyinosine + Orthophosphate <=> Hypoxanthine + 2-Deoxy-D-ribose 1-phosphate (R02748, EC 2.4.2.1). Catalysed by purine-nucleoside phosphorylase: BKM78_03940; purine-nucleoside phosphorylase: BKM78_11900.
AMP <=> Adenine. AMP + Diphosphate <=> Adenine + 5-Phospho-alpha-D-ribose 1-diphosphate (R00190, EC 2.4.2.7). Catalysed by adenine phosphoribosyltransferase: BKM78_00980.
Adenosine <=> Adenine. Adenosine + Orthophosphate <=> Adenine + alpha-D-Ribose 1-phosphate (R01561, EC 2.4.2.1). Catalysed by purine-nucleoside phosphorylase: BKM78_03940; purine-nucleoside phosphorylase: BKM78_11900.
Xanthine => Xanthosine 5'-phosphate. Xanthosine 5'-phosphate + Diphosphate <=> Xanthine + 5-Phospho-alpha-D-ribose 1-diphosphate (R02142, EC 2.4.2.8). Catalysed by hypoxanthine phosphoribosyltransferase: BKM78_10810.
Xanthosine 5'-phosphate => Xanthosine. Xanthosine 5'-phosphate + H2O <=> Xanthosine + Orthophosphate (R02719, EC 3.1.3.5). Catalysed by 5'-nucleotidase: BKM78_06550; 5'-nucleotidase: BKM78_01000.
Xanthosine <=> Xanthine. Xanthosine + Orthophosphate <=> Xanthine + alpha-D-Ribose 1-phosphate (R02297, EC 2.4.2.1). Catalysed by purine-nucleoside phosphorylase: BKM78_03940; purine-nucleoside phosphorylase: BKM78_11900.
Carbamoyl phosphate => HCO3- + Ammonia. ATP + Ammonia + HCO3- <=> ADP + Carbamoyl phosphate + H2O (R00150, EC 2.7.2.2). Catalysed by carbamate kinase: BKM78_07615.
ADP => P1,P4-Bis(5'-adenosyl)tetraphosphate. ADP + ATP <=> Orthophosphate + P1,P4-Bis(5'-adenosyl)tetraphosphate (R00126, EC 2.7.7.53). Catalysed by ATP adenylyltransferase: BKM78_00525.
GMP => IMP. IMP + Ammonia + NADP+ <=> GMP + NADPH + H+ (R01134, EC 1.7.1.7). Catalysed by GMP reductase: BKM78_12665.
Guanine => GMP. GMP + Diphosphate <=> Guanine + 5-Phospho-alpha-D-ribose 1-diphosphate (R01229, EC 2.4.2.8). Catalysed by hypoxanthine phosphoribosyltransferase: BKM78_10810.
dGTP => dGMP. dGTP + H2O <=> dGMP + Diphosphate (R01855, EC 3.6.1.-). Catalysed by XTP/dITP diphosphohydrolase: BKM78_03740.
dGMP <=> Deoxyguanosine. dGMP + H2O <=> Deoxyguanosine + Orthophosphate (R01968, EC 3.1.3.5). Catalysed by 5'-nucleotidase: BKM78_06550; 5'-nucleotidase: BKM78_01000.
dGMP <=> dGDP. ATP + dGMP <=> ADP + dGDP (R02090, EC 2.7.4.8). Catalysed by guanylate kinase: BKM78_00855.
N6-Succino-2-amino-2'-deoxyadenylate => dZMP. N6-Succino-2-amino-2'-deoxyadenylate <=> dZMP + Fumarate (R12851, EC 4.3.2.2). Catalysed by adenylosuccinate lyase: BKM78_11300.
dZMP => dZDP. dZMP + ATP <=> dZDP + ADP (R12852, EC 2.7.4.8). Catalysed by guanylate kinase: BKM78_00855.
dZDP => dZTP. dZDP + ATP <=> dZTP + ADP (R12853, EC 2.7.4.6). Catalysed by nucleoside-diphosphate kinase: BKM78_03325.
Deoxyguanosine <=> Guanine. Deoxyguanosine + Orthophosphate <=> Guanine + 2-Deoxy-D-ribose 1-phosphate (R01969, EC 2.4.2.1). Catalysed by purine-nucleoside phosphorylase: BKM78_03940; purine-nucleoside phosphorylase: BKM78_11900.
dGTP => Deoxyguanosine. dGTP + H2O <=> Deoxyguanosine + Triphosphate (R01856, EC 3.1.5.1). Catalysed by dGTPase: BKM78_14190.
GTP => Guanosine 3'-diphosphate 5'-triphosphate. ATP + GTP <=> AMP + Guanosine 3'-diphosphate 5'-triphosphate (R00429, EC 2.7.6.5). Catalysed by GTP diphosphokinase / guanosine-3',5'-bis(diphosphate) 3'-diphosphatase: BKM78_00970.
Guanosine 3'-diphosphate 5'-triphosphate <=> Guanosine 3',5'-bis(diphosphate). Guanosine 3'-diphosphate 5'-triphosphate + H2O <=> Guanosine 3',5'-bis(diphosphate) + Orthophosphate (R03409, EC 3.6.1.11, 3.6.1.40). Catalysed by exopolyphosphatase / guanosine-5'-triphosphate,3'-diphosphate pyrophosphatase: BKM78_04730.
Guanosine 3',5'-bis(diphosphate) <=> GDP. Guanosine 3',5'-bis(diphosphate) + H2O <=> GDP + Diphosphate (R00336, EC 3.1.7.2). Catalysed by GTP diphosphokinase / guanosine-3',5'-bis(diphosphate) 3'-diphosphatase: BKM78_00970.
IDP <=> ITP. ATP + IDP <=> ADP + ITP (R00722, EC 2.7.4.6). Catalysed by nucleoside-diphosphate kinase: BKM78_03325.
ITP => IMP. ITP + H2O <=> IMP + Diphosphate (R00720, EC 3.6.1.66). Catalysed by XTP/dITP diphosphohydrolase: BKM78_03740.
alpha-D-Ribose 1-phosphate <=> D-Ribose 5-phosphate (R01057, EC 5.4.2.2). Catalysed by phosphoglucomutase: BKM78_01280.
XTP => Xanthosine 5'-phosphate. XTP + H2O <=> Xanthosine 5'-phosphate + Diphosphate (R02720, EC 3.6.1.66). Catalysed by XTP/dITP diphosphohydrolase: BKM78_03740.
dIDP <=> dITP. ATP + dIDP <=> ADP + dITP (R03530, EC 2.7.4.6). Catalysed by nucleoside-diphosphate kinase: BKM78_03325.
dITP => 2'-Deoxyinosine 5'-phosphate. dITP + H2O <=> 2'-Deoxyinosine 5'-phosphate + Diphosphate (R03531, EC 3.6.1.66). Catalysed by XTP/dITP diphosphohydrolase: BKM78_03740.
Sulfate => Adenylyl sulfate. ATP + Sulfate <=> Diphosphate + Adenylyl sulfate (R00529, EC 2.7.7.4). Catalysed by sulfate adenylyltransferase subunit 1: BKM78_11335; sulfate adenylyltransferase subunit 2: BKM78_11330.
Adenylyl sulfate => P1,P4-Bis(5'-adenosyl)tetraphosphate. Adenylyl sulfate + ATP <=> Sulfate + P1,P4-Bis(5'-adenosyl)tetraphosphate (R01618, EC 2.7.7.53). Catalysed by ATP adenylyltransferase: BKM78_00525.

## Compounds on the reference map, across all species
ATP; ADP; CO2; Ammonia; AMP; GDP; Glycine; DNA; GTP; RNA; Glyoxylate; 3'-Phosphoadenylyl sulfate; Adenosine 3',5'-bisphosphate; Sulfate; L-Glutamine; ITP; Urea; IDP; D-Ribose 5-phosphate; 5-Phospho-alpha-D-ribose 1-diphosphate; IMP; dATP; GMP; Adenine; Carbamoyl phosphate; dADP; Oxalate; Adenosine; Adenylyl sulfate; Guanine; Hypoxanthine; dGTP; HCO3-; Inosine; ADP-ribose; Deoxyguanosine; dAMP; dGDP; dGMP; Urate; Xanthine; Guanosine; Allantoate; Deoxyadenosine; 3',5'-Cyclic AMP; (S)-Ureidoglycolate; alpha-D-Ribose 1-phosphate; Xanthosine 5'-phosphate; XTP; Oxalureate; 3',5'-Cyclic GMP; Guanosine 3',5'-bis(diphosphate); P1,P4-Bis(5'-adenosyl)tetraphosphate; P1,P4-Bis(5'-guanosyl) tetraphosphate; dIDP; dITP; 3'-AMP; Oxamate; Xanthosine; (S)-Ureidoglycine; (R)(-)-Allantoin; (S)-Allantoin; 2',3'-Cyclic AMP; N-Formiminoglycine; 5-Phosphoribosylamine; Aminoimidazole ribotide; Adenosine tetraphosphate; Inosine 5'-tetraphosphate; N6-(1,2-Dicarboxyethyl)-AMP; 5'-Phosphoribosylglycinamide; 5-Amino-4-imidazolecarboxyamide; 5'-Phosphoribosyl-N-formylglycinamide; P1,P4-Bis(5'-xanthosyl) tetraphosphate; Guanosine 3'-diphosphate 5'-triphosphate; 2-(Formamido)-N1-(5'-phosphoribosyl)acetamidine; 1-(5'-Phosphoribosyl)-5-amino-4-imidazolecarboxamide; 1-(5'-Phosphoribosyl)-5-formamido-4-imidazolecarboxamide; 1-(5-Phospho-D-ribosyl)-5-amino-4-imidazolecarboxylate; 1-(5'-Phosphoribosyl)-5-amino-4-(N-succinocarboxamide)-imidazole; 5-Aminoimidazole; Deoxyinosine; Urate-3-ribonucleoside; 5-Ureido-4-imidazole carboxylate; 5-Amino-4-imidazole carboxylate; Acetyl adenylate; Guanosine 3'-phosphate; 2',3'-Cyclic GMP; Imidazolone; 2'-Deoxyinosine 5'-phosphate; P1,P3-Bis(5'-adenosyl) triphosphate; 5'-Benzoylphosphoadenosine; 5'-Butyrylphosphoinosine; 5-Hydroxyisourate; 5-Hydroxy-2-oxo-4-ureido-2,5-dihydro-1H-imidazole-5-carboxylate; 5-Carboxyamino-1-(5-phospho-D-ribosyl)imidazole; N6-Succino-2-amino-2'-deoxyadenylate; dZMP; dZDP; dZTP; 8-Hydroxyadenine; 2,8-Dihydroxyadenine

Name of this pathway: Purine metabolism - Tessaracoccus sp. T2.5-30
KEGG pathway tez00230
Class: Metabolism > Nucleotide metabolism

## Modules complete in this genome
De novo purine biosynthesis, PRPP + glutamine => IMP (M00048)
Adenine ribonucleotide biosynthesis, IMP => ADP,ATP (M00049)
Guanine ribonucleotide biosynthesis, IMP => GDP,GTP (M00050)
PRPP biosynthesis, ribose-5P => PRPP (M00005)

## Related pathways
Pentose phosphate pathway; Arginine biosynthesis; Alanine, aspartate and glutamate metabolism; Glycine, serine and threonine metabolism; Histidine metabolism; Glyoxylate and dicarboxylate metabolism; Thiamine metabolism; Riboflavin metabolism; Folate biosynthesis
